Purine nucleoside salvage in Pseudolysobacter antarcticus

Class: Purine metabolism. Proteins placed by automatic annotation (unreviewed entries).

Member: purine-nucleoside phosphorylase (EC 2.4.2.1). Genes: ELE36_09425 (A0A411HJK0)
  a purine D-ribonucleoside + phosphate = a purine nucleobase + alpha-D-ribose 1-phosphate [RHEA:19805]
